5-methoxycarbonylmethyl-2-thiouridine-tRNA biosynthesis in Leishmania enriettii

Class: tRNA modification. Proteins placed by automatic annotation (unreviewed entries).

Member: tRNA carboxymethyluridine synthase (EC 2.3.1.311). Genes: CUR178_05614 (A0A836HE67), CUR178_05552 (A0A836KQF5)
  uridine(34) in tRNA + acetyl-CoA + S-adenosyl-L-methionine + H2O = 5-(carboxymethyl)uridine(34) in tRNA + 5'-deoxyadenosine + L-methionine + CoA + 2 H(+) [RHEA:61020]
Other members. Genes: CUR178_00654 (A0A836G5U8), CUR178_01581 (A0A836H0T3), CUR178_03639 (A0A836KME3)
